putrescine biosynthesis II

Organism: Sorghum bicolor
Source: SorghumCyc 1.0.1 (computationally predicted pathway/genome database)

Reaction steps:
1. L-arginine => CO2 + agmatine (EC 4.1.1.19; ARGDECARBOX-RXN)
   enzyme: unnamed (annotated "BSUBPOLYAMSYN-PWY"), encoded by Sb10g002070.1 (SB10G002070.1)
   enzyme: unnamed (annotated "arginine catabolic process"), encoded by Sb07g010650.1 (SB07G010650.1)
2. H2O + agmatine => ammonia + N-carbamoylputrescine (EC 3.5.3.12; AGMATINE-DEIMINASE-RXN)
   enzyme: agmatine deiminase, encoded by Sb06g019370.1 (SB06G019370.1)
3. N-carbamoylputrescine + H2O => putrescine + CO2 + ammonia (EC 3.5.1.53; N-CARBAMOYLPUTRESCINE-AMIDASE-RXN)
   enzyme: N-carbamoylputrescine amidase, encoded by Sb04g021790.1 (SB04G021790.1)

Genes (4): Sb10g002070.1, Sb07g010650.1, Sb06g019370.1, Sb04g021790.1

Identifier: PWY-43
Pathway class: Putrescine Biosynthesis
Part of: superpathway of polyamine biosynthesis II
Linked pathways: putrescine -> spermidine biosynthesis
Expected taxonomic range: Viridiplantae; Firmicutes; Proteobacteria
Evidence: computational
